Fatty acid oxidation in Flavobacterium frigidarium
Subsystem of Flavobacterium_frigidarium_S25_bc21_testmultiplegenomes (TheMEMOLab/SalmonMicrobialGenomeAtlas_SMGA), a genome-scale metabolic model of Flavobacterium frigidarium. It holds 9 reactions and 9 genes.

- Acetyl-CoA + Butanoyl-CoA ⇌ 3-Oxohexanoyl-CoA + CoA in the cytosol. acetyl-CoA C-acyltransferase (butanoyl-CoA) (r) (EC 2.3.1.16, 2.3.1.9), encoded by Flavobacterium_frigidarium_S25_bc21__testmultiplegenomes.RAST.CDS.2960 or Flavobacterium_frigidarium_S25_bc21__testmultiplegenomes.RAST.CDS.692.
- Acetyl-CoA + Hexanoyl-CoA (n-C6:0CoA) ⇌ 3-Oxooctanoyl-CoA + CoA in the cytosol. acetyl-CoA C-acyltransferase (hexanoyl-CoA) (r) (EC 2.3.1.9), encoded by Flavobacterium_frigidarium_S25_bc21__testmultiplegenomes.RAST.CDS.692.
- Acetyl-CoA + Octanoyl-CoA (n-C8:0CoA) ⇌ 3-Oxodecanoyl-CoA + CoA in the cytosol. acetyl-CoA C-acyltransferase (octanoyl-CoA) (r) (EC 2.3.1.16, 2.3.1.9), encoded by Flavobacterium_frigidarium_S25_bc21__testmultiplegenomes.RAST.CDS.692.
- Acetyl-CoA + Decanoyl-CoA (n-C10:0CoA) ⇌ 3-Oxododecanoyl-CoA + CoA in the cytosol. acetyl-CoA C-acyltransferase (decanoyl-CoA) (r) (EC 2.3.1.9), encoded by Flavobacterium_frigidarium_S25_bc21__testmultiplegenomes.RAST.CDS.692.
- Acetyl-CoA + Tetradecanoyl-CoA (n-C14:0CoA) ⇌ 3-oxopalmitoyl-CoA(4-) + CoA in the cytosol. acetyl-CoA C-acyltransferase (tetradecanoyl-CoA) (r) (EC 2.3.1.155, 2.3.1.16, 2.3.1.9), encoded by Flavobacterium_frigidarium_S25_bc21__testmultiplegenomes.RAST.CDS.692.
- Acetyl-CoA + ATP + Bicarbonate → ADP + H+ + Malonyl-CoA + phosphate in the cytosol. Acetyl Coenzyme A Carboxylase (EC 6.4.1.2), encoded by Flavobacterium_frigidarium_S25_bc21__testmultiplegenomes.RAST.CDS.851 or Flavobacterium_frigidarium_S25_bc21__testmultiplegenomes.RAST.CDS.1262 or Flavobacterium_frigidarium_S25_bc21__testmultiplegenomes.RAST.CDS.762.
- acyl carrier protein + Malonyl-CoA ⇌ CoA + Malonyl-[acyl-carrier protein] in the cytosol. Malonyl Coenzyme A-Acp Transacylase (EC 2.3.1.-, 2.3.1.0, 2.3.1.39), encoded by (Flavobacterium_frigidarium_S25_bc21__testmultiplegenomes.RAST.CDS.1866 or Flavobacterium_frigidarium_S25_bc21__testmultiplegenomes.RAST.CDS.3263) or Flavobacterium_frigidarium_S25_bc21__testmultiplegenomes.RAST.CDS.2225.
- H2O + Palmitoyl-ACP (n-C16:0ACP) ⇌ acyl carrier protein + H+ + Hexadecanoate (n-C16:0) in the cytosol. Fatty-Acyl-Acp Hydrolase, encoded by Flavobacterium_frigidarium_S25_bc21__testmultiplegenomes.RAST.CDS.2887.
- acyl carrier protein + Acetyl-CoA ⇌ Acetyl-ACP + CoA in the cytosol. Acetyl Coenzyme A Acp Transacylase (EC 2.3.1.-, 2.3.1.179, 2.3.1.180), encoded by Flavobacterium_frigidarium_S25_bc21__testmultiplegenomes.RAST.CDS.1866 or Flavobacterium_frigidarium_S25_bc21__testmultiplegenomes.RAST.CDS.3263.